Organism: Helianthus annuus
Source: MapMan bin assignment (PLAZA 5.0)

Galactose oxidase (14):
HanXRQChr02g0043931, HanXRQChr02g0043951, HanXRQChr05g0156301, HanXRQChr05g0156311, HanXRQChr09g0269071, HanXRQChr09g0269141, HanXRQChr09g0269181, HanXRQChr09g0269201, HanXRQChr09g0269641, HanXRQChr09g0269651, HanXRQChr09g0269661, HanXRQChr09g0269671, HanXRQChr09g0269681, HanXRQChr16g0501801

O-acetyltransferase (3):
HanXRQChr12g0359571, HanXRQChr10g0282761, HanXRQChr10g0311121

Beta-galactosidase (21):
HanXRQChr02g0045061, HanXRQChr02g0055691, HanXRQChr02g0059061, HanXRQChr04g0118791, HanXRQChr04g0127781, HanXRQChr05g0140791, HanXRQChr07g0185491, HanXRQChr09g0260431, HanXRQChr09g0261301, HanXRQChr09g0276421, HanXRQChr10g0312941, HanXRQChr10g0319301, HanXRQChr11g0326171, HanXRQChr11g0338951, HanXRQChr12g0354861, HanXRQChr13g0403461, HanXRQChr13g0403771, HanXRQChr14g0441491, HanXRQChr16g0505101, HanXRQChr16g0514871, HanXRQChr16g0530841

Alpha-L-arabinofuranosidase activities (15):
HanXRQChr06g0184981, HanXRQChr13g0390551, HanXRQChr04g0113011, HanXRQChr13g0391131, HanXRQChr10g0293191, HanXRQChr01g0028151, HanXRQChr02g0049741, HanXRQChr10g0298551, HanXRQChr02g0045011, HanXRQChr17g0537941, HanXRQChr10g0285351, HanXRQChr10g0293221, HanXRQChr05g0130491, HanXRQChr05g0147191, HanXRQChr11g0324331

Glycosyltransferase (3):
HanXRQChr10g0279241, HanXRQChr11g0328471, HanXRQChr17g0560211

MapMan bin: Cell wall organisation > pectin > rhamnogalacturonan I > modification and degradation
Identifier: 21.3.2.2
Parent bin: Cell wall organisation > pectin > rhamnogalacturonan I
Child terms with annotated genes: Cell wall organisation > pectin > rhamnogalacturonan I > modification and degradation > rhamnogalacturonan-I galactose oxidase (RUBY) (14); Cell wall organisation > pectin > rhamnogalacturonan I > modification and degradation > rhamnogalacturonan-I O-acetyltransferase (TBL) (3); Cell wall organisation > pectin > rhamnogalacturonan I > modification and degradation > beta-galactosidase (BGAL) (21); Cell wall organisation > pectin > rhamnogalacturonan I > modification and degradation > alpha-L-arabinofuranosidase activities (15); Cell wall organisation > pectin > rhamnogalacturonan I > modification and degradation > glycosyltransferase (MUCI70) (3)
